# Escherichia coli CFSAN061772

Carbohydrate-active enzymes of this genome, by CAZy family (locus or protein name [GenBank protein]).
Taxonomy ID: 562
Lineage: cellular organisms; Bacteria; Pseudomonadati; Pseudomonadota; Gammaproteobacteria; Enterobacterales; Enterobacteriaceae; Escherichia
Glycoside Hydrolases (GH) in 47 proteins; GlycosylTransferases (GT) in 49 proteins; Carbohydrate Esterases (CE) in 7 proteins; Carbohydrate-Binding Modules (CBM) in 9 proteins

GH1
  CA901_022455 [QEF74894.1]
  CA901_005100 [QEF71802.1]
  CA901_004090 [QEF71620.1]
GH2
  CA901_003260 (EbgA) [QEF71465.1]
  CA901_017260 [QEF73983.1]
  CA901_010615 (UidA) [QEF72795.1]
GH3
  CA901_007905 (BglX) [QEF72315.1]
  CA901_013225 (NagZ) [QEF73253.1]
GH4
  CA901_020460 (MelA) [QEF74542.1]
  CA901_010015 [QEF72683.1]
GH8
  CA901_000950 (BcsZ) [QEF71028.1]
GH13
  CA901_000720 (MalS) [QEF70986.1]
  CA901_012130 (fragment) [QEF73064.1]
  CA901_019840 (TreC) [QEF74426.1]
  CA901_012135 (fragment) [QEF73065.1]
  CA901_008970 (AmyA) [QEF72490.1]
GH23
  CA901_003785 (MltC) [QEF74930.1]
  CA901_018965 (SltY) [QEF74285.1]
  CA901_005830 (MltF) [QEF71926.1]
  CA901_012790 (EmtA) [QEF73174.1]
GH23+CBM50+CBM50
  CA901_017845 (MltD) [QEF74080.1]
GH24
  CA901_010940 [QEF72852.1]
  CA901_011915 (fragment) [QEF73024.1]
GH25
  CA901_008055 [QEF72342.1]
GH31
  CA901_021675 (YihQ) [QEF74760.1]
  CA901_000270 (YicI) [QEF70902.1]
GH37
  CA901_012770 [QEF73170.1]
  CA901_001020 (TreF) [QEF71041.1]
GH38
  CA901_015410 (MngB) [QEF73657.1]
GH63
  CA901_003240 [QEF71461.1]
GH65
  CA901_012095 (YcjT) [QEF73057.1]
GH73
  CA901_013350 (FlgJ) [QEF73278.1]
GH77
  CA901_001565 (MalQ) [QEF71144.1]
GH102
  CA901_004605 (MltA) [QEF71708.1]
GH103
  CA901_005175 (MltB) [QEF71817.1]
GH104
  CA901_005450 [QEF71863.1]
GH186
  CA901_013510 (MdoG) [QEF75015.1]
  CA901_011630 [QEF72975.1]
GHnc
  CA901_024660 [QEF75423.1]
  CA901_000725 [QEF70987.1]
  CA901_004385 [QEF71671.1]
  CA901_013275 (YceG) [QEF73263.1]
GT2
  CA901_007300 (ArnC) [QEF72202.1]
  CA901_022770 (BcsA) [QEF75111.1]
  CA901_008385 [QEF72403.1]
  CA901_006810 [QEF72107.1]
  CA901_013505 (MdoH) [QEF73308.1]
  CA901_008260 (WcaA) [QEF72379.1]
  CA901_013630 (PgaC) [QEF73329.1]
  CA901_017575 [QEF74038.1]
  CA901_008280 (WcaE) [QEF72383.1]
  CA901_000470 (WaaH) [QEF70940.1]
  CA901_008395 [QEF72405.1]
  CA901_017180 [QEF73969.1]
  CA901_000940 (BcsA) [QEF71026.1]
GT4
  CA901_017585 [QEF74039.1]
  CA901_019465 [QEF74367.1]
  CA901_008305 (WcaI) [QEF72387.1]
  CA901_008335 (WcaL) [QEF72393.1]
  CA901_000410 (WaaB) [QEF70928.1]
  CA901_000435 [QEF70933.1]
  CA901_000395 (RfaG) [QEF70925.1]
  CA901_008390 [QEF72404.1]
  CA901_017580 [QEF75049.1]
GT5
  CA901_001505 (GlgA) [QEF71133.1]
GT8
  CA901_000415 (WaaO) [QEF70929.1]
  CA901_000405 [QEF70927.1]
  CA901_000420 (RfaJ) [QEF70930.1]
GT9
  CA901_000445 (RfaC) [QEF70935.1]
  CA901_000450 (RfaF) [QEF70936.1]
  CA901_000390 (RfaQ) [QEF70924.1]
GT19
  CA901_017995 (LpxB) [QEF74104.1]
GT20
  CA901_009135 (OtsA) [QEF72518.1]
GT26
  CA901_022095 (RffM) [QEF74832.1]
GT28
  CA901_018450 (MurG) [QEF74192.1]
GT30
  CA901_000385 [QEF70923.1]
GT35
  CA901_001510 [QEF71134.1]
  CA901_001560 (MalP) [QEF71143.1]
GT51
  CA901_006025 (PbpC) [QEF71963.1]
  CA901_002600 (MtgA) [QEF71339.1]
  CA901_001665 (MrcA) [QEF71164.1]
  CA901_018165 (MrcB) [QEF74136.1]
GT56
  CA901_022105 (RffT) [QEF74834.1]
GT73
  CA901_000430 (WaaZ) [QEF70932.1]
GT83
  CA901_007285 (ArnT) [QEF72199.1]
GT119
  CA901_015890 (MrdB) [QEF73733.1]
  CA901_018455 (FtsW) [QEF74193.1]
GT120
  CA901_022100 (WzyE) [QEF74833.1]
GT121
  CA901_000440 (RfaL) [QEF70934.1]
GT123
  CA901_008380 (WzY) [QEF72402.1]
GTnc
  CA901_008270 (WcaC) [QEF72381.1]
CE4+GH153
  CA901_013625 (PgaB) [QEF73328.1]
CE8
  CA901_015200 [QEF73623.1]
CE9
  CA901_015700 (NagA) [QEF73704.1]
  CA901_002970 (NagA) [QEF71409.1]
CE11
  CA901_018420 (LpxC) [QEF74186.1]
CEnc
  CA901_019345 [QEF74351.1]
  CA901_010020 (ChbG) [QEF72684.1]
CBM5+CBM5+CBM5+CBM5+CBM5+GH18
  CA901_001960 (ChiA) [QEF71222.1]
CBM34+GH13
  CA901_017000 (MalZ) [QEF73937.1]
CBM48+GH13
  CA901_001495 (GlgX) [QEF71131.1]
  CA901_001490 (GlgB) [QEF71130.1]
CBM50
  CA901_009390 (MepM) [QEF72566.1]
  CA901_005350 (KbP) [QEF71847.1]
  CA901_004275 [QEF71656.1]
  CA901_004965 (NlpD) [QEF71776.1]